# Protein homeostasis > proteolysis > protease inhibitor activities

Organism: Lonicera japonica
Source: MapMan bin assignment (PLAZA 5.0)

Protein homeostasis > proteolysis > protease inhibitor activities > Serpin protease inhibitor (3):
Lj4A50T40 Lj4A777G61 Lj4C49T6

Protein homeostasis > proteolysis > protease inhibitor activities > Kunitz protease inhibitor (17):
Lju170C20T6, Lj2P607T10, Lju170C19T0, Lju170C17T0, Lj9C411T7, Lju170C17T2, Lj9P411T41, Lju50C49T7, Lju170C18T0, Lju170C19T1, Lj5P167T32, Lju110A3T17, Lju170C16T0, Lju170C15T10, Lj6P734T41, Lju50C49T6, Lju432C5T4

Protein homeostasis > proteolysis > protease inhibitor activities > Cystatin protease inhibitor (2):
- Lj2A411T30
- Lj7A492G19

Identifier: 19.4.6
Parent bin: Protein homeostasis > proteolysis
Child terms with annotated genes: Protein homeostasis > proteolysis > protease inhibitor activities > Serpin protease inhibitor (3); Protein homeostasis > proteolysis > protease inhibitor activities > Kunitz protease inhibitor (17); Protein homeostasis > proteolysis > protease inhibitor activities > Cystatin protease inhibitor (2)
